Usp53
Organism: Rattus norvegicus (translated from human by orthology)
Identifier: D3ZYY9

Regulation collected from pathway and interaction resources:
1. A0A0G2JSI8 regulates transcription of Usp53 [HTRIdb; PMID 20610535]
2. E2f4 regulates transcription of Usp53 [HTRIdb; PMID 17531812]
3. Binding partners, no direction known: Crk [HINT, HuRI, IntAct; PMID 26871637, 27107012, 32296183]; Grb2 [SPIKE; PMID 20936779]; Traf2 [HPRD, SPIKE; PMID 16189514, 16713569]